Organism: Oryza sativa Kitaake
Source: MapMan bin assignment (PLAZA 5.0)

Genes assigned to this bin (1):
- OsKitaake11g125600

MapMan bin: Coenzyme metabolism > S-adenosyl methionine (SAM) cycle > S-adenosyl homocysteine hydrolase
Identifier: 7.3.2
Parent bin: Coenzyme metabolism > S-adenosyl methionine (SAM) cycle
